Gut microbiome atlas model msp_1094: genome-scale metabolic model of unclassified Christensenellaceae-Catabacteriaceae (metagenomic species pangenome msp_1094)
An automatically built model of a metagenomic species pangenome from the Human Gut Microbiome Atlas. It has no gene rules.

The model has 1142 reactions, 1181 metabolites and 0 genes. Metabolites by compartment: cytosol 1054, boundary 126, extracellularC 1.
The model file names no subsystems; reactions are grouped by the subsystem or pathway that their identifiers have in BiGG, VMH, KEGG or MetaCyc, so a group may be only a fragment of its pathway.

Subsystems (reactions, genes):
- Reactions with no subsystem: 316, 0
- Transport: 137, 0
- Exchange and demand reactions: 118, 0
- Purine metabolism: 47, 0
- Pyrimidine metabolism: 26, 0
- Glycine, serine and threonine metabolism: 21, 0
- Cysteine and methionine metabolism: 19, 0
- Arginine and proline metabolism: 18, 0
- Aminoacyl-tRNA biosynthesis: 17, 0
- Lysine biosynthesis: 15, 0
- Porphyrin and chlorophyll metabolism: 14, 0
- Nicotinate and nicotinamide metabolism: 14, 0
- Alanine, aspartate and glutamate metabolism: 14, 0
- Glycolysis / Gluconeogenesis: 13, 0
- Phenylalanine, tyrosine and tryptophan biosynthesis: 13, 0
- Valine, leucine and isoleucine biosynthesis: 13, 0
- Pentose phosphate pathway: 13, 0
- Terpenoid backbone biosynthesis: 13, 0
- Pantothenate and CoA biosynthesis: 12, 0
- Thiamine metabolism: 10, 0
- Glycerolipid metabolism: 10, 0
- Glyoxylate and dicarboxylate metabolism: 9, 0
- Fatty acid biosynthesis: 9, 0
- Glycerophospholipid metabolism: 9, 0
- One carbon pool by folate: 9, 0
- Galactose metabolism: 8, 0
- Phenylalanine metabolism: 8, 0
- Histidine metabolism: 8, 0
- Chloroalkane and chloroalkene degradation: 8, 0
- Fructose and mannose metabolism: 7, 0
- Butanoate metabolism: 7, 0
- Peptidoglycan biosynthesis: 7, 0
- Drug metabolism - other enzymes: 7, 0
- Pyruvate metabolism: 6, 0
- Fatty Acid Degradation: 6, 0
- Amino sugar and nucleotide sugar metabolism: 6, 0
- Folate biosynthesis: 6, 0
- Starch and sucrose metabolism: 5, 0
- Vitamin B6 metabolism: 5, 0
- Pentose and glucuronate interconversions: 5, 0
- Methane metabolism: 5, 0
- Sphingolipid metabolism: 5, 0
- Chlorocyclohexane and chlorobenzene degradation: 5, 0
- Citrate cycle (TCA cycle): 4, 0
- Lysine degradation: 4, 0
- Ubiquinone and other terpenoid-quinone biosynthesis: 4, 0
- Valine, leucine and isoleucine degradation: 4, 0
- Aminobenzoate degradation: 4, 0
- Streptomycin biosynthesis: 4, 0
- Primary bile acid biosynthesis: 4, 0
- Selenocompound metabolism: 4, 0
- Riboflavin metabolism: 3, 0
- Taurine and hypotaurine metabolism: 3, 0
- D-Glutamine and D-glutamate metabolism: 3, 0
- Glutathione metabolism: 3, 0
- Synthesis and degradation of ketone bodies: 3, 0
- Sulfur metabolism: 3, 0
- Propanoate metabolism: 3, 0
- Carbon fixation in photosynthetic organisms: 3, 0
- Tryptophan metabolism: 3, 0
- alpha-Linolenic acid metabolism: 3, 0
- Nitrotoluene degradation: 3, 0
- Drug metabolism - cytochrome P450: 3, 0
- Nitrogen metabolism: 2, 0
- D-Alanine metabolism: 2, 0
- Biotin metabolism: 2, 0
- Benzoate degradation: 2, 0
- Retinol metabolism: 2, 0
- Tyrosine metabolism: 2, 0
- Ascorbate and aldarate metabolism: 2, 0
- Styrene degradation: 2, 0
- Naphthalene degradation: 2, 0
- Ether lipid metabolism: 2, 0
- (aminomethyl)phosphonate degradation: 1, 0
- superoxide radicals degradation: 1, 0
- glucose and glucose-1-phosphate degradation: 1, 0
- S-methyl-5-thio-alpha-D-ribose 1-phosphate degradation II: 1, 0
- beta-Alanine metabolism: 1, 0
- Fatty acid elongation: 1, 0
- Biosynthesis of siderophore group nonribosomal peptides: 1, 0
- sedoheptulose bisphosphate bypass: 1, 0
- L-lysine biosynthesis I: 1, 0
- C5-Branched dibasic acid metabolism: 1, 0
- superpathway of seleno-compound metabolism: 1, 0
- D-Arginine and D-ornithine metabolism: 1, 0
- lactose degradation II: 1, 0
- acetyl-CoA fermentation to butanoate II: 1, 0
- Butirosin and neomycin biosynthesis: 1, 0
- Xylene degradation: 1, 0
- Limonene and pinene degradation: 1, 0
- Phenylpropanoid biosynthesis: 1, 0
- Biosynthesis of ansamycins: 1, 0
- Metabolism of xenobiotics by cytochrome P450: 1, 0
- formaldehyde oxidation II (glutathione-dependent): 1, 0
- N-Glycan biosynthesis: 1, 0
- UREA CYCLE: 1, 0
- vancomycin resistance I: 1, 0
- Biosynthesis of unsaturated fatty acids: 1, 0
- superpathway of branched chain amino acid biosynthesis: 1, 0
- superpathway of phospholipid biosynthesis I (bacteria): 1, 0
- Phosphonate and phosphinate metabolism: 1, 0
- ketogluconate metabolism: 1, 0
- ATP biosynthesis: 1, 0
- L-leucine degradation I: 1, 0

Biomass reaction Biomass_Bacteria: 54.613 H2O + 59.98 ATP + 0.001787 NAD + 4.5e-05 NADH + 0.000335 NADPH + 0.000112 NADP + 0.000168 CoA + 0.01128 NH3 + 0.000223 FAD + 0.000223 Pyridoxal phosphate + 0.000223 S-Adenosyl-L-methionine + 0.000279 Acetyl-CoA + 0.2557 L-Glutamate + 0.000223 Heme + 0.003008 Mn2+ + 0.5953 Glycine + 0.003008 Zn2+ + 0.4991 L-Alanine + 0.2091 GTP + 0.3334 L-Lysine + 0.2342 L-Aspartate + 0.000223 GSH + 0.00376 Sulfate + 0.2874 L-Arginine + 0.1298 CTP + 0.2557 L-Glutamine + 0.2097 L-Serine + 0.000223 TPP + 0.003008 Cu2+ + 0.1493 L-Methionine + 0.1401 UTP + 0.004512 Ca2+ + 0.05523 L-Tryptophan + 0.18 L-Phenylalanine + 0.134 L-Tyrosine + 3.1e-05 Malonyl-CoA + 9.8e-05 Succinyl-CoA + 0.08899 L-Cysteine + 0.000223 Tetrahydrofolate + 0.004512 Cl- + 0.4378 L-Leucine + 0.02481 dATP + 0.03327 Putrescine + 0.0921 L-Histidine + 0.000223 5-10-Methylenetetrahydrofolate + 0.2148 L-Proline + 0.2342 L-Asparagine + 0.003008 Co2+ + 0.4119 L-Valine + 0.2465 L-Threonine + 0.000223 10-Formyltetrahydrofolate + 0.000223 Chorismate + 0.000223 Riboflavin + 0.02561 dGTP + 0.007519 Mg + 0.006744 Spermidine + 0.2823 L-Isoleucine + 0.000223 5-Methyltetrahydrofolate + 0.02561 dCTP + 0.02481 TTP + 0.000223 Siroheme + 5.5e-05 Bactoprenyl diphosphate + 0.006767 Fe2+ + 0.006767 fe3 + 0.001345 two linked disacharide tripeptide murein units (uncrosslinked, middle of chain) + 0.000605 two disacharide linked murein units, tripeptide crosslinked tetrapeptide (A2pm->D-ala) (middle of chain) + 0.005381 two linked disacharide tetrapeptide murein units (uncrosslinked, middle of chain) + 0.005448 two disacharide linked murein units, tetrapeptide corsslinked tetrapeptide (A2pm->D-ala) (middle of chain) + 0.000673 three disacharide linked murein units (tetrapeptide crosslinked tetrapeptide (A2pm->D-ala) & tetrapeptide corsslinked tetrapeptide (A2pm->D-ala)) (middle of chain) => 59.81 ADP + 58.8062 Phosphate + 0.7498 PPi + 59.81 H+ + Biomass